One subsystem of Path2Models BMID000000140790, a genome-scale metabolic model of Brucella suis biovar 1 (strain 1330): 27 reactions and 17 genes.
The model assigns no subsystems; reactions are grouped by the KEGG pathway of their KEGG reaction, so a group may be only a fragment of its pathway. Arrows are two-way because the pipeline did not curate directions.

- H(+) + NADH(2-) + folate <-> dihydrofolate(2-) + NAD(+) in the intracellular. dihydrofolate:NAD+ oxidoreductase (EC 1.5.1.3), encoded by BR_RS06455. KEGG R02235.
- H(+) + NADH(2-) + dihydrofolate(2-) <-> (6S)-5,6,7,8-tetrahydrofolate + NAD(+) in the intracellular. 5,6,7,8-tetrahydrofolate:NAD+ oxidoreductase (EC 1.5.1.3), encoded by BR_RS06455. KEGG R00936.
- 2 H(+) + 2 NADH(2-) + folate <-> (6S)-5,6,7,8-tetrahydrofolate + 2 NAD(+) in the intracellular. 5,6,7,8-tetrahydrofolate:NAD+ oxidoreductase (EC 1.5.1.3), encoded by BR_RS06455. KEGG R00937.
- H(+) + dihydrofolate(2-) + NADPH <-> NADP(+) + (6S)-5,6,7,8-tetrahydrofolate in the intracellular. 5,6,7,8-tetrahydrofolate:NADP+ oxidoreductase (EC 1.5.1.3), encoded by BR_RS06455. KEGG R00939.
- H(+) + NADPH + folate <-> dihydrofolate(2-) + NADP(+) in the intracellular. dihydrofolate:NADP+ oxidoreductase (EC 1.5.1.3), encoded by BR_RS06455. KEGG R02236.
- H(+) + dihydrofolate(2-) + ADP + phosphate <-> ATP + L-glutamate + 7,8-dihydropteroate in the intracellular. 7,8-dihydropteroate:L-glutamate ligase (ADP-forming) (EC 6.3.2.12, 6.3.2.17), encoded by BR_RS09690. KEGG R02237.
- 2-Amino-4-hydroxy-6-hydroxymethyl-7,8-dihydropteridine diphosphate + 4-aminobenzoate <-> diphosphate(3-) + 7,8-dihydropteroate in the intracellular. 2-amino-4-hydroxy-6-hydroxymethyl-7,8-dihydropteridine-diphosphate:4-aminobenzoate 2-amino-4-hydroxydihydropteridine-6-methenyltransferase (EC 2.5.1.15), encoded by folP. KEGG R03067.
- H2O + 7,8-dihydropteroate <-> 4-aminobenzoate + 2-amino-6-(hydroxymethyl)-7,8-dihydropteridin-4-ol in the intracellular. 2-amino-4-hydroxy-6-hydroxymethyl-7,8-dihydropteridine:4-aminobenzoate 2-amino-4-hydroxydihydropteridine-6-methenyltransferase (EC 2.5.1.15), encoded by folP. KEGG R03066.
- H(+) + 2-Amino-4-hydroxy-6-hydroxymethyl-7,8-dihydropteridine diphosphate + AMP <-> ATP + 2-amino-6-(hydroxymethyl)-7,8-dihydropteridin-4-ol in the intracellular. ATP:2-amino-4-hydroxy-6-hydroxymethyl-7,8-dihydropteridine 6'-pyrophosphotransferase (EC 2.7.6.3), encoded by folK. KEGG R03503.
- 7,8-dihydroneopterin <-> glycolaldehyde + 2-amino-6-(hydroxymethyl)-7,8-dihydropteridin-4-ol in the intracellular. 2-amino-4-hydroxy-6-(D-erythro-1,2,3-trihydroxypropyl)-7,8-dihydropteridine glycolaldehyde-lyase (EC 4.1.2.25), encoded by folB. KEGG R03504.
- H(+) + pyruvate + 4-aminobenzoate <-> 4-amino-4-deoxychorismate(1-) in the intracellular. 4-amino-4-deoxychorismate pyruvate-lyase (EC 4.1.3.38), encoded by BR_RS10435. KEGG R05553.
- chorismate(2-) + L-glutamine zwitterion <-> 4-amino-4-deoxychorismate(1-) + L-glutamate in the intracellular. chorismate:L-glutamine aminotransferase (EC 2.6.1.85), encoded by BR_RS10440. KEGG R01716.
- Tetrahydrofolyl-[Glu](n) + ATP + L-glutamate <-> Tetrahydrofolyl-[Glu](n) + ADP + phosphate in the intracellular. Tetrahydrofolyl-[Glu](n):L-glutamate gamma-ligase (ADP-forming) (EC 6.3.2.17), encoded by BR_RS09690. KEGG R04241.
- ATP + (6S)-5,6,7,8-tetrahydrofolate + L-glutamate <-> a tetrahydrofolate-glutamate + ADP + phosphate in the intracellular. Tetrahydrofolate:L-glutamate gamma-ligase (ADP-forming) (EC 6.3.2.17), encoded by BR_RS09690. KEGG R00942.
- H2O + GTP <-> diphosphate(3-) + cyclic pyranopterin monophosphate hydrate in the intracellular. GTP 8,9-lyase (cyclic pyranopterin monophosphate-forming) (EC 4.1.99.18), encoded by moaA or moaC. KEGG R09394.
- cyclic pyranopterin monophosphate hydrate + 2 a sulfur acceptor <-> Molybdopterin in the intracellular. R09395, encoded by BR_RS03210 or moaD. KEGG R09395.
- 2 H(+) + 2 NADPH + folate <-> 2 NADP(+) + (6S)-5,6,7,8-tetrahydrofolate in the intracellular. 5,6,7,8-tetrahydrofolate:NADP+ oxidoreductase (EC 1.5.1.3), encoded by BR_RS06455. KEGG R00940.
- 3 H(+) + 7-cyano-7-deazaguanine + 2 NADPH <-> 7-ammoniomethyl-7-deazaguanine + 2 NADP(+) in the intracellular. 7-aminomethyl-7-carbaguanine:NADP+ oxidoreductase (EC 1.7.1.13), encoded by queF. KEGG R07605.
- H(+) + H2O + GTP <-> Formamidopyrimidine nucleoside triphosphate in the intracellular. GTP 8,9-hydrolase (EC 3.5.4.16), encoded by folE. KEGG R00428.
- H2O + Formamidopyrimidine nucleoside triphosphate <-> 2 H(+) + formate + triaminopyrimidine triphosphate in the intracellular. formamidopyrimidine nucleoside triphosphate amidohydrolase (EC 3.5.4.16), encoded by folE. KEGG R05046.
- H(+) + triaminopyrimidine triphosphate <-> 2,5-Diamino-6-(5'-triphosphoryl-3',4'-trihydroxy-2'-oxopentyl)- amino-4-oxopyrimidine in the intracellular. 2,5-Diaminopyrimidine nucleoside triphosphate mutase (EC 3.5.4.16), encoded by folE. KEGG R05048.
- H(+) + H2O + 7,8-dihydroneopterin 3'-triphosphate(4-) <-> 2,5-Diamino-6-(5'-triphosphoryl-3',4'-trihydroxy-2'-oxopentyl)- amino-4-oxopyrimidine in the intracellular. 2-Amino-4-hydroxy-6-(erythro-1,2,3-trihydroxypropyl) dihydropteridine triphosphate hydrolase (EC 3.5.4.16), encoded by folE. KEGG R04639.
- H(+) + H2O + 7-cyano-7-deazaguanine + ADP + phosphate <-> NH4(+) + ATP + 7-carboxy-7-deazaguanine in the intracellular. 7-carboxy-7-carbaguanine:ammonia ligase (ADP-forming) (EC 6.3.4.20), encoded by queC. KEGG R09978.
- H(+) + 6-carboxy-5,6,7,8-tetrahydropterin <-> NH4(+) + 7-carboxy-7-deazaguanine in the intracellular. 6-carboxy-5,6,7,8-tetrahydropterin ammonia-lyase (EC 4.3.99.3), encoded by queE. KEGG R10002.
- 3 H2O + 7,8-dihydroneopterin 3'-triphosphate(4-) <-> 2 H(+) + 3 phosphate + 7,8-dihydroneopterin in the intracellular. 2-Amino-4-hydroxy-6-(erythro-1,2,3-trihydroxypropyl) dihydropteridine triphosphate phosphohydrolase (alkaline optimum) (EC 3.1.3.1), encoded by phoA. KEGG R04620.
- H(+) + triphosphate(4-) + 6-pyruvoyl-5,6,7,8-tetrahydropterin <-> H(+) + 7,8-dihydroneopterin 3'-triphosphate(4-) in the intracellular. 2-amino-4-hydroxy-6-(erythro-1,2,3-trihydroxypropyl) dihydropteridine triphosphate lyase (EC 4.2.3.12), encoded by queD. KEGG R04286.
- H(+) + H2O + 7,8-dihydroneopterin 3'-triphosphate(4-) <-> 2 H(+) + 6-carboxy-5,6,7,8-tetrahydropterin + triphosphate(4-) + acetaldehyde in the intracellular. 7,8-dihydroneopterin 3'-triphosphate acetaldehyde-lyase (6-carboxy-5,6,7,8-tetrahydropterin and triphosphate-forming) (EC 4.1.2.50), encoded by queD. KEGG R09959.

Subsystem: Folate biosynthesis